# Coenzyme metabolism > NAD/NADP biosynthesis > de-novo pathway > quinolinate synthase

Organism: Daucus carota
Source: MapMan bin assignment (PLAZA 5.0)

Genes assigned to this bin (1):
- DCAR_007452

Identifier: 7.9.1.2
Parent bin: Coenzyme metabolism > NAD/NADP biosynthesis > de-novo pathway
